Naumovozyma_castellii (Yeast-Species-GEMs, models): Aminoacyl-tRNA biosynthesis
Organism: Naumovozyma castellii
36 reactions and 38 genes.

reaction | equation | compartment | EC | gene rule | PMID
r_0157: alanyl-tRNA synthetase | ATP + L-alanine + tRNA(Ala) -> Ala-tRNA(Ala) + AMP + diphosphate | cytoplasm | 6.1.1.7 | G0VFN2_NAUCC | -
r_0199: amidase | 4-guanidinobutanamide + H2O -> 4-guanidinobutanoic acid + ammonium | cytoplasm | 6.3.5.7 | G0VBL6_NAUCC or G0VGS9_NAUCC | -
r_0209: arginyl-tRNA synthetase | ATP + L-arginine + tRNA(Arg) -> AMP + Arg-tRNA(Arg) + diphosphate | cytoplasm | 6.1.1.19 | G0VJ19_NAUCC | -
r_0210: arginyl-tRNA synthetase | ATP + L-arginine + tRNA(Arg) -> AMP + Arg-tRNA(Arg) + diphosphate | mitochondrion | 6.1.1.19 | G0VJ19_NAUCC | -
r_0212: Asparaginyl-tRNA synthetase | ATP + L-asparagine + tRNA(Asn) -> AMP + Asn-tRNA(Asn) + diphosphate | cytoplasm | 6.1.1.22 | G0V7L2_NAUCC | -
r_0213: asparaginyl-tRNA synthetase, miotchondrial | ATP + L-asparagine + tRNA(Asn) -> AMP + Asn-tRNA(Asn) + diphosphate | mitochondrion | 6.1.1.22 | G0V7F4_NAUCC | -
r_0220: Aspartyl-tRNA synthetase | ATP + L-aspartate + tRNA(Asp) -> AMP + Asp-tRNA(Asp) + diphosphate | cytoplasm | 6.1.1.12 | G0V6R0_NAUCC | -
r_0221: Aspartyl-tRNA synthetase | ATP + L-aspartate + tRNA(Asp) -> AMP + Asp-tRNA(Asp) + diphosphate | mitochondrion | 6.1.1.12 | G0VCG9_NAUCC | -
r_0313: cysteinyl-tRNA synthetase | ATP + L-cysteine + tRNA(Cys) -> AMP + Cys-tRNA(Cys) + diphosphate | cytoplasm | 6.1.1.16 | G0V5A4_NAUCC | -
r_0478: glutaminyl-tRNA synthetase | ATP + L-glutamine + tRNA(Gln) -> AMP + diphosphate + Gln-tRNA(Gln) | cytoplasm | 6.1.1.18 | G0VG88_NAUCC | -
r_0479: glutamyl-tRNA synthetase | ATP + L-glutamate + tRNA(Glu) -> AMP + diphosphate + Glu-tRNA(Glu) | cytoplasm | 6.1.1.17 | G0VF30_NAUCC | -
r_0480: glutamyl-tRNA synthetase | ATP + L-glutamate + tRNA(Glu) -> AMP + diphosphate + Glu-tRNA(Glu) | mitochondrion | 6.1.1.17 | G0VJP3_NAUCC | -
r_0512: glycyl-tRNA synthetase | ATP + L-glycine + tRNA(Gly) -> AMP + diphosphate + Gly-tRNA(Gly) | cytoplasm | 6.1.1.14 | G0VJT4_NAUCC | -
r_0539: histidyl-tRNA synthetase | ATP + L-histidine + tRNA(His) -> AMP + diphosphate + His-tRNA(His) | cytoplasm | 6.1.1.21 | G0V979_NAUCC | -
r_0540: histidyl-tRNA synthetase | ATP + L-histidine + tRNA(His) -> AMP + diphosphate + His-tRNA(His) | mitochondrion | 6.1.1.21 | G0V979_NAUCC | -
r_0665: isoleucyl-tRNA synthetase | ATP + L-isoleucine + tRNA(Ile) -> AMP + diphosphate + Ile-tRNA(Ile) | cytoplasm | 6.1.1.5 | G0VFR1_NAUCC | -
r_0666: isoleucyl-tRNA synthetase | ATP + L-isoleucine + tRNA(Ile) -> AMP + diphosphate + Ile-tRNA(Ile) | mitochondrion | 6.1.1.5 | G0VCM1_NAUCC | -
r_0701: leucyl-tRNA synthetase | ATP + L-leucine + tRNA(Leu) -> AMP + diphosphate + Leu-tRNA(Leu) | cytoplasm | 6.1.1.4 | G0VB86_NAUCC | -
r_0702: leucyl-tRNA synthetase | ATP + L-leucine + tRNA(Leu) -> AMP + diphosphate + Leu-tRNA(Leu) | mitochondrion | 6.1.1.4 | G0VKS9_NAUCC | -
r_0711: lysyl-tRNA synthetase | ATP + L-lysine + tRNA(Lys) -> AMP + diphosphate + Lys-tRNA(Lys) | cytoplasm | 6.1.1.6 | G0V820_NAUCC | -
r_0712: lysyl-tRNA synthetase | ATP + L-lysine + tRNA(Lys) -> AMP + diphosphate + Lys-tRNA(Lys) | mitochondrion | 6.1.1.6 | G0VK43_NAUCC | -
r_0729: methionyl-tRNA synthetase | ATP + L-methionine + tRNA(Met) -> AMP + diphosphate + Met-tRNA(Met) | cytoplasm | 6.1.1.10 | G0VGT4_NAUCC | -
r_0730: methionyl-tRNA synthetase | ATP + L-methionine + tRNA(Met) -> AMP + diphosphate + Met-tRNA(Met) | mitochondrion | 6.1.1.10 | G0V708_NAUCC | -
r_0728: methionyl-tRNA formyltransferase | 10-formyl-THF + Met-tRNA(Met) -> fMet-tRNA(fMet) + H+ + THF | mitochondrion | 2.1.2.9 | G0VA36_NAUCC | -
r_0852: phenylalanyl-tRNA synthetase | ATP + L-phenylalanine + tRNA(Phe) -> AMP + diphosphate + Phe-tRNA(Phe) | cytoplasm | 6.1.1.20 | Naumovozyma_castellii@Seq_2161 and G0VD05_NAUCC | -
r_0853: phenylalanyl-tRNA synthetase | ATP + L-phenylalanine + tRNA(Phe) -> AMP + diphosphate + Phe-tRNA(Phe) | mitochondrion | 6.1.1.20 | G0VJW4_NAUCC or G0V858_NAUCC | -
r_0941: prolyl-tRNA synthetase | ATP + L-proline + tRNA(Pro) -> AMP + diphosphate + H+ + Pro-tRNA(Pro) | cytoplasm | 6.1.1.15 | NCAS0A09030 | -
r_0995: seryl-tRNA synthetase | ATP + L-serine + tRNA(Ser) -> AMP + diphosphate + Ser-tRNA(Ser) | cytoplasm | 6.1.1.11 | G0V805_NAUCC or G0VHU6_NAUCC | -
r_1042: threonyl-tRNA synthetase | ATP + L-threonine + tRNA(Thr) -> AMP + diphosphate + Thr-tRNA(Thr) | cytoplasm | 6.1.1.3 | G0V8Y0_NAUCC | -
r_1043: threonyl-tRNA synthetase | ATP + L-threonine + tRNA(Thr) -> AMP + diphosphate + Thr-tRNA(Thr) | mitochondrion | 6.1.1.3 | G0V5U4_NAUCC | -
r_1057: tryptophanyl-tRNA synthetase | ATP + L-tryptophan + tRNA(Trp) -> AMP + diphosphate + Trp-tRNA(Trp) | cytoplasm | 6.1.1.2 | G0VDC4_NAUCC | -
r_1058: tryptophanyl-tRNA synthetase | ATP + L-tryptophan + tRNA(Trp) -> AMP + diphosphate + Trp-tRNA(Trp) | mitochondrion | 6.1.1.2 | G0VDG0_NAUCC | -
r_1066: tyrosyl-tRNA synthetase | ATP + L-tyrosine + tRNA(Tyr) -> AMP + diphosphate + Tyr-tRNA(Tyr) | cytoplasm | 6.1.1.1 | G0VE49_NAUCC | -
r_1067: tyrosyl-tRNA synthetase | ATP + L-tyrosine + tRNA(Tyr) -> AMP + diphosphate + Tyr-tRNA(Tyr) | mitochondrion | 6.1.1.1 | G0VBF3_NAUCC | -
r_1089: valyl-tRNA synthetase | ATP + L-valine + tRNA(Val) -> AMP + diphosphate + Val-tRNA(Val) | cytoplasm | 6.1.1.9 | G0VFB9_NAUCC or NCAS0A11550 | -
r_1090: valyl-tRNA synthetase | ATP + L-valine + tRNA(Val) -> AMP + diphosphate + Val-tRNA(Val) | mitochondrion | 6.1.1.9 | G0VFB9_NAUCC or NCAS0A11550 | -